# Vesicle trafficking > post-Golgi trafficking > vesicle tethering > RAB5-RAB7-dependent pathway > MON1-CCZ1 RAB7 nucleotide exchange factor complex > component CCZ1

Organism: Durio zibethinus
Source: MapMan bin assignment (PLAZA 5.0)

Genes assigned to this bin (2):
- Duzib248G0273
- Duzib251G0272

Identifier: 22.3.4.5.5.2
Parent bin: Vesicle trafficking > post-Golgi trafficking > vesicle tethering > RAB5-RAB7-dependent pathway > MON1-CCZ1 RAB7 nucleotide exchange factor complex
